Glycerol fermentation in Hyaloscypha variabilis F

Class: Polyol metabolism. Proteins placed by automatic annotation (unreviewed entries).

Sub-pathway: glycerone phosphate from glycerol (oxidative route)
Step 2 of 2: glycerone kinase (EC 2.7.1.29); triokinase (EC 2.7.1.28). Genes: L207DRAFT_502501 (A0A2J6QWD4), L207DRAFT_443071 (A0A2J6QX51), L207DRAFT_450474 (A0A2J6S621)
  dihydroxyacetone + ATP = dihydroxyacetone phosphate + ADP + H(+) [RHEA:15773]
  D-glyceraldehyde + ATP = D-glyceraldehyde 3-phosphate + ADP + H(+) [RHEA:13941]
